Tetrahydrofolate interconversion in Salirhabdus euzebyi

Class: One-carbon metabolism. Proteins placed by automatic annotation (unreviewed entries).

Member: glycine hydroxymethyltransferase (EC 2.1.2.1). Genes: glyA (HNQ94_002394, A0A841Q6G4)
  (6R)-5,10-methylene-5,6,7,8-tetrahydrofolate + glycine + H2O = (6S)-5,6,7,8-tetrahydrofolate + L-serine [RHEA:15481]
Member: methylenetetrahydrofolate dehydrogenase (NADP(+)) (EC 1.5.1.5); methenyltetrahydrofolate cyclohydrolase (EC 3.5.4.9). Genes: folD (HNQ94_002696, A0A841Q730)
  (6R)-5,10-methylene-5,6,7,8-tetrahydrofolate + NADP(+) = (6R)-5,10-methenyltetrahydrofolate + NADPH [RHEA:22812]
  (6R)-5,10-methenyltetrahydrofolate + H2O = (6R)-10-formyltetrahydrofolate + H(+) [RHEA:23700]
Member: methenyltetrahydrofolate cyclohydrolase (EC 3.5.4.9); methylenetetrahydrofolate dehydrogenase (NADP(+)) (EC 1.5.1.5). Genes: folD (HNQ94_003637, A0A841Q9G7)
  (6R)-5,10-methenyltetrahydrofolate + H2O = (6R)-10-formyltetrahydrofolate + H(+) [RHEA:23700]
  (6R)-5,10-methylene-5,6,7,8-tetrahydrofolate + NADP(+) = (6R)-5,10-methenyltetrahydrofolate + NADPH [RHEA:22812]
